Gut microbiome atlas model msp_0799, a genome-scale metabolic model of unclassified Bacteroides (metagenomic species pangenome msp_0799): subsystems with one or two reactions
The model file names no subsystems; reactions are grouped by the subsystem or pathway that their identifiers have in BiGG, VMH, KEGG or MetaCyc, so a group may be only a fragment of its pathway.

- H2O + PPi → 2 Phosphate + 2 H+ in the cytosol. Pyrophosphate phosphohydrolase (EC 3.6.1.1), no gene assigned.
Subsystem: (aminomethyl)phosphonate degradation

- 2 Putrescine ⇌ NH3 + Homospermidine in the cytosol. Putrescine:putrescine 4-aminobutyltransferase (ammonia-forming) (EC 2.5.1.44), no gene assigned.
Subsystem: Tropane, piperidine and pyridine alkaloid biosynthesis

- H2O + N-(6-Aminohexanoyl)-6-aminohexanoate ⇌ 2 Epsilcapramine in the cytosol. N-(6-Aminohexanoyl)-6-aminohexanoate amidohydrolase (EC 3.5.1.46), no gene assigned.
Subsystem: nylon-6 oligomer degradation

- NAD + CoA + Pyruvate → NADH + CO2 + Acetyl-CoA in the cytosol. pyruvate:NAD+ 2-oxidoreductase (CoA-acetylating) (EC 1.2.4.1, 1.8.1.4, 2.3.1.12, 1.2.1.51), no gene assigned.
Subsystem: pyruvate fermentation to acetate and lactate I

- Phosphate + Acetyl-CoA + H+ ⇌ CoA + Acetylphosphate in the cytosol. Acetyl-CoA:orthophosphate acetyltransferase (EC 2.3.1.8), no gene assigned.
- ADP + Acetylphosphate → ATP + Acetate + H+ in the cytosol. ATP:acetate phosphotransferase (EC 2.7.2.1, 2.7.2.15), no gene assigned.
Subsystem: Taurine and hypotaurine metabolism

- 2 O2- → O2 + H2O2 in the cytosol. Superoxide:superoxide oxidoreductase (EC 1.15.1.1), no gene assigned.
Subsystem: superoxide radicals degradation

- H2O + Glucose-1-phosphate → Phosphate + D-Glucose + H+ in the cytosol. D-Glucose-1-phosphate phosphohydrolase (EC 3.1.3.10), no gene assigned.
Subsystem: glucose and glucose-1-phosphate degradation

- L-Alanine ⇌ D-Alanine in the cytosol. L-Alanine racemase (EC 5.1.1.1), no gene assigned.
- ATP + 2 D-Alanine → ADP + Phosphate + H+ + Ala-Ala in the cytosol. D-AlanineD-Alanine ligase (ADP-forming) (EC 6.3.2.4), no gene assigned.
Subsystem: D-Alanine metabolism

- H2O + GTP → Formate + H+ + 7,8-Dihydroneopterin 3'-triphosphate in the cytosol. GTP 7,8-8,9-dihydrolase (EC 3.5.4.16), no gene assigned.
Subsystem: superpathway of chorismate metabolism

- MTTL + O-Acetyl-L-homoserine → Acetate + L-Methionine + H+ in the cytosol. O-Acetyl-L-homoserine acetate-lyase (adding methanethiol) (EC 2.5.1.49, 4.2.99.10), no gene assigned.
Subsystem: S-methyl-5-thio-alpha-D-ribose 1-phosphate degradation II

- ATP + CoA + H+ + Propionate → PPi + AMP + Propionyl-CoA in the cytosol. Propanoate:CoA ligase (AMP-forming) (EC 6.2.1.17, 6.2.1.1), no gene assigned.
Subsystem: beta-alanine biosynthesis II

- H2O + Choline sulfate → Sulfate + H+ + Choline in the cytosol. Choline sulfate sulfohydrolase (EC 3.1.6.6), no gene assigned.
Subsystem: choline-O-sulfate degradation

- D-fructose-6-phosphate + Glyceraldehyde3-phosphate ⇌ D-Xylulose5-phosphate + D-Erythrose4-phosphate in the cytosol. D-Fructose 6-phosphate:D-glyceraldehyde-3-phosphate glycolaldehyde (EC 2.2.1.1), no gene assigned.
- Sedoheptulose 1,7-bisphosphate ⇌ Glycerone-phosphate + D-Erythrose4-phosphate in the cytosol. Sedoheptulose 1,7-bisphosphate D-glyceraldehyde-3-phosphate-lyase (EC 4.1.2.13), no gene assigned.
Subsystem: Carbon fixation in photosynthetic organisms

- H2O + 3-Fumarylpyruvate → Pyruvate + H+ + Fumarate in the cytosol. 3-Fumarylpyruvate acylhydrolase (EC 3.7.1.5), no gene assigned.
- ATP + CoA + H+ + 4-Hydroxyphenylacetate → PPi + AMP + 4-Hydroxyphenylacetyl-CoA in the cytosol. 4-Hydroxyphenylacetate:CoA ligase (AMP-forming) (EC 6.2.1.30, 6.2.1.-), no gene assigned.
Subsystem: Tyrosine metabolism

- HMG-CoA ⇌ Acetyl-CoA + Acetoacetate in the cytosol. (S)-3-Hydroxy-3-methylglutaryl-CoA acetoacetate-lyase (EC 4.1.3.4), no gene assigned.
Subsystem: Synthesis and degradation of ketone bodies

- NAD + 2,3-Dihydroxy-2,3-dihydrobenzoate → NADH + H+ + 2,3-Dihydroxybenzoate in the cytosol. 2,3-dihydro-2,3-dihydroxybenzoate:NAD+ oxidoreductase (EC 1.3.1.28), no gene assigned.
Subsystem: Biosynthesis of siderophore group nonribosomal peptides

- D-Arabinose5-phosphate ⇌ D-Ribulose5-phosphate in the cytosol. D-Arabinose-5-phosphate ketol-isomerase (EC 5.3.1.13), no gene assigned.
Subsystem: superpathway of (Kdo)2-lipid A biosynthesis

- NADH + H+ + 5-Dehydrogluconate → NAD + GLCN in the cytosol. D-Gluconate:NAD+ 5-oxidoreductase (EC 1.1.1.69), no gene assigned.
- NADPH + H+ + 5-Dehydrogluconate → NADP + GLCN in the cytosol. D-Gluconate:NADP+ 5-oxidoreductase (EC 1.1.1.69), no gene assigned.
Subsystem: L-idonate degradation

- ATP + Sedoheptulose7-phosphate → ADP + Sedoheptulose 1,7-bisphosphate in the cytosol. ATP:Sedoheptulose 7-phosphate 1-phosphotransferase (EC 2.7.1.11), no gene assigned.
Subsystem: sedoheptulose bisphosphate bypass

- Putrescine + Spermidine ⇌ 1,3-Propanediamine + Homospermidine in the cytosol. Spermidine:putrescine 4-aminobutyltransferase (EC 2.5.1.45, 2.5.1.44), no gene assigned.
Subsystem: homospermidine biosynthesis

- Pyruvate + L-Aspartate4-semialdehyde → 2 H2O + H+ + Dihydrodipicolinate in the cytosol. L-Aspartate-4-semialdehyde hydro-lyase (adding pyruvate and (EC 4.2.1.52), no gene assigned.
Subsystem: L-lysine biosynthesis I

- H2O + Cephalosporin C → Acetate + H+ + Deacetylcephalosporin C in the cytosol. Cephalosporin-C acetylhdrolase (EC 3.1.1.41), no gene assigned.
- H2O + Penam → H+ + Penicilloic acid in the cytosol. Penicillin hydrolase (EC 3.5.2.6), no gene assigned.
Subsystem: Penicillin and cephalosporin biosynthesis

- Glycine + 4-Trimethylammoniobutanal ⇌ 3-Hydroxy-N6,N6,N6-trimethyl-L-lysine in the cytosol. 5,10-Methylenetetrahydrofolate:glycine hydroxymethyltransferase (EC 2.1.2.1, 4.1.2.-), no gene assigned.
Subsystem: Lysine degradation

- H+ + 4-Carboxymuconolactone ⇌ CO2 + 3-oxoadipate-enol-lactone in the cytosol. 4-Carboxymuconolactone carboxy-lyase (EC 4.1.1.44), no gene assigned.
Subsystem: Benzoate degradation

- O-Acetyl-L-serine + Selenide ⇌ Acetate + H+ + Selenocysteine in the cytosol. O3-Acetyl-L-serine acetate-lyase (adding hydrogen sulfide) (EC 2.5.1.47), no gene assigned.
Subsystem: superpathway of seleno-compound metabolism

- H2O + 2-Oxepanone → H+ + 6-Hydroxyhexanoate in the cytosol. epsilon-Caprolactone lactonohydrolase (EC 3.1.1.17), no gene assigned.
Subsystem: Caprolactam degradation

- Muconolactone ⇌ H+ + cis,cis-Muconate in the cytosol. 2,5-Dihydro-5-oxofuran-2-acetate lyase (decyclizing) (EC 5.5.1.1), no gene assigned.
Subsystem: catechol degradation to beta-ketoadipate

- Pyruvate + Ciliatine ⇌ L-Alanine + Phosphonoacetaldehyde in the cytosol. (2-Aminoethyl)phosphonate:pyruvate aminotransferase (EC 2.6.1.37), no gene assigned.
Subsystem: Phosphonate and phosphinate metabolism

- H2O + NADP + 2,4-Diaminopentanoate ⇌ NADPH + NH3 + H+ + 2-Amino-4-oxopentanoate in the cytosol. D-threo-2,4-diaminopentanoate:NADP+ oxidoreductase(phosphorylating) (EC 1.2.1.12, 1.4.1.12), no gene assigned.
Subsystem: D-Arginine and D-ornithine metabolism

- H2O + 3-Ketolactose → beta-D-Glucose + 3-Keto-beta-D-galactose in the cytosol. 3-Ketolactose galactohydrolase (EC 3.2.1.23), no gene assigned.
Subsystem: lactose degradation II

- H2O + beta-D-Glucosyl-2-coumarinate → D-Glucose + 2-Coumarinate in the cytosol. beta-D-Glucosyl-2-coumarinate glucohydrolase (EC 3.2.1.21), no gene assigned.
- S-Adenosyl-L-methionine + 5-Hydroxyferuloyl-CoA ⇌ S-Adenosyl-homocysteine + H+ + Sinapoyl-CoA in the cytosol. S-adenosyl-L-methionine:caffeoyl-CoA 3-O-methyltransferase (EC 2.1.1.104), no gene assigned.
Subsystem: Phenylpropanoid biosynthesis

- H2O + Chloroacetic acid ⇌ H+ + Cl- + Glycolate in the cytosol. Chloroacetic acid halidohydrolase (EC 3.8.1.2, 3.8.1.3), no gene assigned.
- H+ + 3-Chloro-cis,cis-muconate ⇌ CO2 + Cl- + Protoanemonin in the cytosol. rxn03691 (EC 5.5.1.1), no gene assigned.
Subsystem: Chlorocyclohexane and chlorobenzene degradation

- 4-Methylmuconolactone ⇌ H+ + 3-Methyl-cis,cis-muconate in the cytosol. 4-Methylmuconolactone lyase (decyclizing) (EC 5.5.1.1), no gene assigned.
Subsystem: Toluene degradation

- 2 H2O + Cyanobenzene ⇌ NH3 + Benzoate in the cytosol. Nitrile aminohydrolase (EC 3.5.5.1), no gene assigned.
Subsystem: Aminobenzoate degradation

- NADH + FMN + H+ → NAD + FMNH2 in the cytosol. FMNH2:NAD+ oxidoreductase (EC 1.5.1.29), no gene assigned.
- NADPH + FMN + H+ → NADP + FMNH2 in the cytosol. FMNH2:NADP+ oxidoreductase (EC 1.5.1.29), no gene assigned.
Subsystem: Butirosin and neomycin biosynthesis

- ribose-5-phosphate + Aminofructose 6-phosphate → Sedoheptulose7-phosphate + Iminoerythrose 4-phosphate in the cytosol. sedoheptulose-7-phosphate:D-glyceraldehyde-3-phosphate (EC 2.2.1.1), no gene assigned.
Subsystem: Biosynthesis of ansamycins

- NADP + 1,2-Dihydronaphthalene-1,2-diol → NADPH + H+ + 1,2-Naphthalenediol in the cytosol. 1,2-Dihydronaphthalene-1,2-diol dehydrogenase (EC 1.3.1.20), no gene assigned.
Subsystem: Metabolism of xenobiotics by cytochrome P450

- GDP-4-dehydro-D-rhamnose ⇌ GDP-4-keto-6-L-deoxygalactose in the cytosol. rxn04865 (EC 1.1.1.271), no gene assigned.
Subsystem: colanic acid building blocks biosynthesis

- S-Adenosyl-homocysteine + H+ + Precorrin 2 → S-Adenosyl-L-methionine + Precorrin 1 in the cytosol. S-adenosyl-L-methionine:precorrin-1 C-methyltransferase (EC 2.1.1.107), no gene assigned.
- S-Adenosyl-homocysteine + H+ + Precorrin 1 → S-Adenosyl-L-methionine + UroporphyrinogenIII in the cytosol. S-adenosyl-L-methionine:uroporphyrinogen-III C-methyltransferase (EC 2.1.1.107), no gene assigned.
Subsystem: adenosylcobalamin biosynthesis II (aerobic)

- Oxalate + Formyl-CoA ⇌ Formate + Oxalyl-CoA in the cytosol. formyl-CoA:oxalate CoA-transferase (EC 2.8.3.16), no gene assigned.
Subsystem: oxalate degradation II

- ATP + CoA + H+ + Myristic acid → PPi + AMP + Myristoyl-CoA in the cytosol. fatty-acid--CoA ligase (tetradecanoate) (EC 6.2.1.3), no gene assigned.
Subsystem: long-chain fatty acid activation

- GDP-mannose + Dolichyl phosphate ⇌ GDP + Dolichyl phosphate D-mannose in the cytosol. GDPmannose:dolichyl-phosphate O-beta-D-mannosyltransferase (EC 2.4.1.83), no gene assigned.
Subsystem: N-Glycan biosynthesis

- S-Ribosylhomocysteine → Homocysteine + 4-5-dihydroxy-2-3-pentanedione in the cytosol. S-(5-deoxy-D-ribos-5-yl)-L-homocysteine homocysteine-lyase (EC 4.4.1.21), no gene assigned.
Subsystem: S-adenosyl-L-methionine cycle I

- Acyl-CoA + 1-Alkyl-sn-glycero-3-phosphate → CoA + 2-Acyl-1-alkyl-sn-glycero-3-phosphate in the cytosol. Acetyl-CoA:1-alkyl-sn-glycero-3-phosphate 2-O-acetyltransferase (EC 2.3.1.51), no gene assigned.
Subsystem: Ether lipid metabolism

- H2O + GM2 → N-Acetyl-D-chondrosamine + GM3 in the cytosol. N-Acetyl-D-galactosaminyl-(N-acetylneuraminyl)-D-galactosyl-D- (EC 3.2.1.52), no gene assigned.
Subsystem: Glycosphingolipid biosynthesis - ganglio series

- 2 ATP + NH3 + H2CO3 → 2 ADP + Phosphate + H+ + Carbamoylphosphate in the cytosol. rxn07456 (EC 6.3.5.5), no gene assigned.
Subsystem: UREA CYCLE

- H2O + L-Galactose 1-phosphate → Phosphate + H+ + L-Galactose in the cytosol. rxn07489 (EC 3.1.3.-), no gene assigned.
Subsystem: Ascorbate and aldarate metabolism

- NADPH + H+ + 3-Oxostearoyl-CoA → NADP + 3-Hydroxystearoyl-CoA in the cytosol. rxn07573 (EC 1.1.1.-), no gene assigned.
- NADPH + H+ + (2E)-Octadecenoyl-CoA → NADP + strcoa in the cytosol. rxn07575 (EC 1.3.1.38), no gene assigned.
Subsystem: Biosynthesis of unsaturated fatty acids

- Octanoyl-ACP + Apoprotein → H+ + ACP + Protein N6-(octanoyl)lysine in the cytosol. octanoyl-[acp]:protein N6-octanoyltransferase (EC 2.3.1.181), no gene assigned.
Subsystem: Lipoic acid metabolism

- NH3 + PACT → 2 H2O + H+ + Benzyl cyanide in the cytosol. phenylacetonitrile aminohydrolase (EC 3.5.5.1), no gene assigned.
Subsystem: Styrene degradation

- H+ + 3-Fluoro-cis,cis-muconate ⇌ 4-Fluoromuconolactone in the cytosol. 4-fluoromuconolactone lyase (decyclizing) (EC 5.5.1.1), no gene assigned.
Subsystem: Fluorobenzoate degradation

- ATP + H+ + ocdca + ACP ⇌ PPi + AMP + Octadecanoyl-ACP in the cytosol. acyl-[acyl-carrier-protein] synthetase  (n-C18:0) (EC 6.2.1.20), no gene assigned.
Subsystem: heptadecane biosynthesis

- ATP + H+ + Decanoate + ACP ⇌ PPi + AMP + Decanoyl-ACP in the cytosol. acyl-[acyl-carrier-protein] synthetase  (n-C10:0) (EC 6.2.1.20), no gene assigned.
Subsystem: 9-decynoate biosynthesis

- NAD + CoA + 2-Oxoglutarate → NADH + CO2 + Succinyl-CoA in the cytosol. 2-Oxogluterate dehydrogenase (EC 1.2.4.2, 1.8.1.4, 2.3.1.61), no gene assigned.
Subsystem: superpathway of cytosolic glycolysis (plants), pyruvate dehydrogenase and TCA cycle

- NADH + H+ + (2E)-Hexadecenoyl-[acp] → NAD + Palmitoyl-ACP in the cytosol. enoyl-[acyl-carrier-protein] reductase (NADH) (n-C16:0) (EC 1.3.1.9), no gene assigned.
- H2O + Palmitoyl-ACP → H+ + Palmitate + ACP in the cytosol. fatty-acyl-ACP hydrolase (EC 3.1.2.14), no gene assigned.
Subsystem: superpathway of fatty acid biosynthesis II (plant)

- NADPH + H+ + (2E)-Hexadecenoyl-[acp] → NADP + Palmitoyl-ACP in the cytosol. enoyl-[acyl-carrier-protein] reductase (NADPH) (n-C16:0) (EC 1.3.1.10), no gene assigned.
Subsystem: palmitate biosynthesis I (animals and fungi)

- NADPH + H+ + 2-Aceto-2-hydroxybutanoate → NADP + 2,3-Dihydroxy-3-methylvalerate in the cytosol. ketol-acid reductoisomerase (2-Acetolactate) (EC 1.1.1.86), no gene assigned.
Subsystem: superpathway of branched chain amino acid biosynthesis

- D-Lactate + Ubiquinone-8 → Pyruvate + Ubiquinol-8 in the cytosol. D-lactate dehydrogenase (EC 1.1.2.4), no gene assigned.
Subsystem: superpathway of methylglyoxal degradation

- Acetyl-CoA + Spermidine → CoA + H+ + N1-Acetylspermidine in the cytosol. Spermidine acetyltransferase (EC 2.3.1.57), no gene assigned.
Subsystem: spermine and spermidine degradation I

- H2O + Luteolin 7-O-[beta-D-glucuronosyl-(1->2)-beta-D-glucuronide]-4'-O-beta-D- glucuronide → Glucuronate + Luteolin 7-O-beta-D-diglucuronide in the cytosol. beta-D-glucuronoside glucuronosohydrolase (EC 3.2.1.31), no gene assigned.
Subsystem: Flavone and flavonol biosynthesis

- NADPH + H+ + 1,5-Anhydro-D-fructose → NADP + 1,5-Anhydro-D-mannitol in the cytosol. 1,5-anhydro-D-mannitol:NADP+ oxidoreductase (EC 1.1.1.292), no gene assigned.
Subsystem: 1,5-anhydrofructose degradation

- H2O + O2 + S-Sulfanylglutathione → GSH + Sulfite in the cytosol. S-sulfanylglutathione:oxygen oxidoreductase (EC 1.13.11.18), no gene assigned.
Subsystem: sulfide oxidation III (persulfide dioxygenase)

- H2O + (4S,7R)-4-Isopropenyl-7-methyl-2-oxo-oxepanone → (3S)-6-Hydroxy-3-isopropenyl-heptanoate in the cytosol. 4-isopropenyl-7-methyloxepan-2-one lactonohydrolase (EC 3.1.1.83), no gene assigned.
Subsystem: Limonene and pinene degradation

- ADP [cytosol] + Phosphate [cytosol] + 4 H+ [extracellularC] → H2O [cytosol] + ATP [cytosol] + 3 H+ [cytosol]. ATP synthase (four protons for one ATP) (periplasm) (EC 3.6.3.14, 7.1.2.2), no gene assigned.
Subsystem: ATP biosynthesis

- ADP + Phosphate + Isovaleryl-CoA → ATP + CoA + Isovaleric acid in the cytosol. 4-Methyl-2-oxopentanoate:NAD+ oxidoreductase (EC 1.2.1.25), no gene assigned.
Subsystem: L-leucine degradation I